Adenosylcobalamin biosynthesis in Luteimonas salinisoli

Class: Cofactor biosynthesis. Proteins placed by automatic annotation (unreviewed entries).

Sub-pathway: adenosylcobalamin from cob(II)yrinate a,c-diamide
Step 2 of 7: corrinoid adenosyltransferase (EC 2.5.1.17). Genes: H0E84_09945 (A0A853JDU5)
  2 cob(II)alamin + reduced [electron-transfer flavoprotein] + 2 ATP = 2 adenosylcob(III)alamin + 2 triphosphate + oxidized [electron-transfer flavoprotein] + 3 H(+) [RHEA:28671]
  2 cob(II)yrinate a,c diamide + reduced [electron-transfer flavoprotein] + 2 ATP = 2 adenosylcob(III)yrinate a,c-diamide + 2 triphosphate + oxidized [electron-transfer flavoprotein] + 3 H(+) [RHEA:11528]

Sub-pathway: precorrin-2 from uroporphyrinogen III
Step 1 of 1: uroporphyrinogen-III C-methyltransferase (EC 2.1.1.107); precorrin-2 dehydrogenase (EC 1.3.1.76); sirohydrochlorin ferrochelatase (EC 4.99.1.4). Genes: cobA (H0E84_13960, A0A853JDT7)
  uroporphyrinogen III + 2 S-adenosyl-L-methionine = precorrin-2 + 2 S-adenosyl-L-homocysteine + H(+) [RHEA:32459]
  precorrin-2 + NAD(+) = sirohydrochlorin + NADH + 2 H(+) [RHEA:15613]
  siroheme + 2 H(+) = sirohydrochlorin + Fe(2+) [RHEA:24360]
